Organism: Meinhardsimonia xiamenensis. Proteins placed by automatic annotation (unreviewed entries).

Sub-pathway: lipid IV(A) from (3R)-3-hydroxytetradecanoyl-[acyl-carrier-protein] and UDP-N-acetyl-alpha-D-glucosamine
Step 1 of 6: acyl-[acyl-carrier-protein]--UDP-N-acetylglucosamine O-acyltransferase (EC 2.3.1.129). Genes: lpxA (SAMN05216257_102522, A0A1G9BF55)
  a (3R)-hydroxyacyl-[ACP] + UDP-N-acetyl-alpha-D-glucosamine = a UDP-3-O-[(3R)-3-hydroxyacyl]-N-acetyl-alpha-D-glucosamine + holo-[ACP] [RHEA:67812]
Step 2 of 6: UDP-3-O-acyl-N-acetylglucosamine deacetylase (EC 3.5.1.108). Genes: lpxC (SAMN05216257_103149, A0A1G9CL16)
  a UDP-3-O-[(3R)-3-hydroxyacyl]-N-acetyl-alpha-D-glucosamine + H2O = a UDP-3-O-[(3R)-3-hydroxyacyl]-alpha-D-glucosamine + acetate [RHEA:67816]

Pathway: lipid IV(A) biosynthesis (glycolipid biosynthesis) in Meinhardsimonia xiamenensis.
